A KEGG organism pathway
Organism: Lacrimispora sinapis (Prokaryotes > Bacteria > Clostridia > Lacrimispora)
The steps and any description are KEGG's general ones. This genome's genes are matched to them by orthology.
Only part of this genome's gene assignments is listed here.

Reactions:
  Nicotinate D-ribonucleotide <=> Deamino-NAD+. ATP + Nicotinate D-ribonucleotide <=> Diphosphate + Deamino-NAD+ (R03005, EC 2.7.7.18). Catalysed by nicotinate-nucleotide adenylyltransferase: nadD (VIG27_08665).
  Deamino-NAD+ => Nicotinate D-ribonucleotide. Deamino-NAD+ + H2O <=> AMP + Nicotinate D-ribonucleotide (R03004, EC 3.6.1.22). Catalysed by NAD+ diphosphatase: nudC (VIG27_17480).
  NAD+ => Nicotinamide D-ribonucleotide. NAD+ + H2O <=> AMP + Nicotinamide D-ribonucleotide (R00103, EC 3.6.1.22). Catalysed by NAD+ diphosphatase: nudC.
  Nicotinamide D-ribonucleotide <=> NAD+. ATP + Nicotinamide D-ribonucleotide <=> Diphosphate + NAD+ (R00137, EC 2.7.7.18). Catalysed by nicotinate-nucleotide adenylyltransferase: nadD.

This pathway is Nicotinate and nicotinamide metabolism - Lacrimispora sinapis.
KEGG pathway lsia00760
Class: Metabolism > Metabolism of cofactors and vitamins
